Solute transport > carrier-mediated transport > CDF superfamily > CaCA family > cation antiporter (CAX)
Physcomitrium patens, MapMan bin assignment (PLAZA 5.0)

Identifier: 24.2.9.1.1
Parent bin: Solute transport > carrier-mediated transport > CDF superfamily > CaCA family

Genes assigned to this bin (5):
- LOC112278944 (vacuolar cation/proton exchanger 3)
- LOC112291587 (vacuolar cation/proton exchanger 3)
- LOC112290328 (vacuolar cation/proton exchanger 2)
- LOC112287349 (vacuolar cation/proton exchanger 3)
- LOC112282239 (vacuolar cation/proton exchanger 3)
